Nitrogen metabolism in Nakamurella lactea DSM 19367
Subsystem of EMBL GEMs Nakamurella lactea DSM 19367, a genome-scale metabolic model of Nakamurella lactea DSM 19367. It holds 3 reactions and 4 genes.
The model file names no subsystems; reactions are grouped by the subsystem or pathway that their identifiers have in BiGG, VMH, KEGG or MetaCyc, so a group may be only a fragment of its pathway.

reaction | equation | compartment | EC | gene rule | PMID
ALLTN: Allantoinase | Allantoin + H2O → Allantoate + H+ | cytosol | 3.5.2.5 | WP_029136571.1 or WP_029137239.1 or WP_029137516.1 | -
CBMKr: Carbamate kinase | ATP + CO2 + Ammonium ⇌ ADP + Carbamoyl phosphate + 2 H+ | cytosol | 2.7.2.2 | WP_084614287.1 | -
UGLYCH: Ureidoglycolate hydrolase | 2 H+ + H2O + (-)-Ureidoglycolate → CO2 + Glyoxylate + 2 Ammonium | cytosol | 3.5.3.19 | - | -

Genes: WP_029136571.1, WP_029137239.1, WP_029137516.1, WP_084614287.1